Organism: Roseivivax sediminis. Proteins placed by automatic annotation (unreviewed entries).

Member: phosphogluconate dehydratase (EC 4.2.1.12). Genes: edd (SAMN04515678_10756, A0A1I1YM59)
  6-phospho-D-gluconate = 2-dehydro-3-deoxy-6-phospho-D-gluconate + H2O [RHEA:17277]

Pathway: Entner-Doudoroff pathway (carbohydrate metabolism) in Roseivivax sediminis.
